A KEGG organism pathway
Organism: Halobellus limi (Prokaryotes > Archaea > Methanobacteriota > Halobellus)
Derived from the reference map by orthology, which does not show that the pathway is active here.

[Reaction sequence 1]
1. Pyruvate => (S)-2-Acetolactate. (S)-2-Acetolactate + CO2 <=> 2 Pyruvate (R00226, EC 2.2.1.6). Catalysed by acetolactate synthase I/II/III large subunit: ilvB (DV707_04560), DV707_09380, DV707_09440, DV707_13995; acetolactate synthase I/III small subunit: DV707_04555.
2. (S)-2-Acetolactate <=> 3-Hydroxy-3-methyl-2-oxobutanoic acid (R05071, EC 1.1.1.86). Catalysed by ketol-acid reductoisomerase: DV707_04550.
3. 3-Hydroxy-3-methyl-2-oxobutanoic acid <=> (R)-2,3-Dihydroxy-3-methylbutanoate. (R)-2,3-Dihydroxy-3-methylbutanoate + NADP+ <=> 3-Hydroxy-3-methyl-2-oxobutanoic acid + NADPH + H+ (R04440, EC 1.1.1.86). Catalysed by ketol-acid reductoisomerase: DV707_04550.
* Alternative to steps 2-3: (S)-2-Acetolactate => (R)-2,3-Dihydroxy-3-methylbutanoate. (R)-2,3-Dihydroxy-3-methylbutanoate + NADP+ <=> (S)-2-Acetolactate + NADPH + H+ (R04439, EC 1.1.1.86). Catalysed by ketol-acid reductoisomerase: DV707_04550.
4. (R)-2,3-Dihydroxy-3-methylbutanoate => 3-Methyl-2-oxobutanoic acid. (R)-2,3-Dihydroxy-3-methylbutanoate <=> 3-Methyl-2-oxobutanoic acid + H2O (R04441, EC 4.2.1.9). Catalysed by dihydroxy-acid dehydratase: ilvD (DV707_05190).
5. 3-Methyl-2-oxobutanoic acid => L-Valine. L-Valine + 2-Oxoglutarate <=> 3-Methyl-2-oxobutanoic acid + L-Glutamate (R01214, EC 2.6.1.42). Catalysed by branched-chain amino acid aminotransferase: DV707_02590, DV707_13445.
6. New starting compound: 2-Oxobutanoate => (S)-2-Aceto-2-hydroxybutanoate. Pyruvate + 2-Oxobutanoate <=> (S)-2-Aceto-2-hydroxybutanoate + CO2 (R08648, EC 2.2.1.6). Catalysed by acetolactate synthase I/II/III large subunit: ilvB, DV707_09380, DV707_09440, DV707_13995; acetolactate synthase I/III small subunit: DV707_04555.
7. (S)-2-Aceto-2-hydroxybutanoate <=> (R)-3-Hydroxy-3-methyl-2-oxopentanoate (R05069, EC 1.1.1.86). Catalysed by ketol-acid reductoisomerase: DV707_04550.
8. (R)-3-Hydroxy-3-methyl-2-oxopentanoate <=> (R)-2,3-Dihydroxy-3-methylpentanoate. (R)-2,3-Dihydroxy-3-methylpentanoate + NADP+ <=> (R)-3-Hydroxy-3-methyl-2-oxopentanoate + NADPH + H+ (R05068, EC 1.1.1.86). Catalysed by ketol-acid reductoisomerase: DV707_04550.
9. (R)-2,3-Dihydroxy-3-methylpentanoate => (S)-3-Methyl-2-oxopentanoic acid. (R)-2,3-Dihydroxy-3-methylpentanoate <=> (S)-3-Methyl-2-oxopentanoic acid + H2O (R05070, EC 4.2.1.9). Catalysed by dihydroxy-acid dehydratase: ilvD.
10. (S)-3-Methyl-2-oxopentanoic acid => L-Isoleucine. L-Isoleucine + 2-Oxoglutarate <=> (S)-3-Methyl-2-oxopentanoic acid + L-Glutamate (R02199, EC 2.6.1.42). Catalysed by branched-chain amino acid aminotransferase: DV707_02590, DV707_13445.

[Reaction sequence 2]
1. Pyruvate => (R)-2-Methylmalate. Acetyl-CoA + Pyruvate + H2O <=> (R)-2-Methylmalate + CoA (R07399, EC 2.3.3.21). Catalysed by (R)-citramalate synthase: DV707_12535.
2. (R)-2-Methylmalate => 2-Methylmaleate. (R)-2-Methylmalate <=> 2-Methylmaleate + H2O (R03896, EC 4.2.1.35). Catalysed by 3-isopropylmalate/(R)-2-methylmalate dehydratase small subunit: leuD (DV707_04540).
3. 2-Methylmaleate => D-erythro-3-Methylmalate. 2-Methylmaleate + H2O <=> D-erythro-3-Methylmalate (R03898, EC 4.2.1.35). Catalysed by 3-isopropylmalate/(R)-2-methylmalate dehydratase small subunit: leuD.
4. D-erythro-3-Methylmalate => 2-Oxobutanoate. 2-Oxobutanoate + CO2 + NADH + H+ <=> D-erythro-3-Methylmalate + NAD+ (R00994, EC 1.1.1.85). Catalysed by 3-isopropylmalate dehydrogenase: DV707_04535.

[Reaction sequence 3]
1. 3-Methyl-2-oxobutanoic acid + Acetyl-CoA => alpha-Isopropylmalate. alpha-Isopropylmalate + CoA <=> Acetyl-CoA + 3-Methyl-2-oxobutanoic acid + H2O (R01213, EC 2.3.3.13). Catalysed by 2-isopropylmalate synthase: DV707_04570.
2. alpha-Isopropylmalate <=> (2R,3S)-3-Isopropylmalate. alpha-Isopropylmalate <=> 2-Isopropylmaleate + H2O (R03968, EC 4.2.1.33). Catalysed by 3-isopropylmalate/(R)-2-methylmalate dehydratase small subunit: leuD. Then: (2R,3S)-3-Isopropylmalate <=> 2-Isopropylmaleate + H2O (R04001, EC 4.2.1.33). Catalysed by 3-isopropylmalate/(R)-2-methylmalate dehydratase small subunit: leuD.
3. (2R,3S)-3-Isopropylmalate => 4-Methyl-2-oxopentanoate. (2R,3S)-3-Isopropylmalate + NAD+ <=> (2S)-2-Isopropyl-3-oxosuccinate + NADH + H+ (R04426, EC 1.1.1.85). Catalysed by 3-isopropylmalate dehydrogenase: DV707_04535. Then: 4-Methyl-2-oxopentanoate + CO2 <=> (2S)-2-Isopropyl-3-oxosuccinate (R01652). Non-enzymatic.

[Further reactions]
* L-Threonine => 2-Oxobutanoate. L-Threonine <=> 2-Oxobutanoate + Ammonia (R00996, EC 4.3.1.19). Catalysed by threonine dehydratase: DV707_12900, DV707_15300.
* L-Leucine <=> 4-Methyl-2-oxopentanoate. L-Leucine + 2-Oxoglutarate <=> 4-Methyl-2-oxopentanoate + L-Glutamate (R01090, EC 2.6.1.42). Catalysed by branched-chain amino acid aminotransferase: DV707_02590, DV707_13445.

The pathway described above: Valine, leucine and isoleucine biosynthesis - Halobellus limi
KEGG pathway hlm00290
Class: Metabolism > Amino acid metabolism

[Modules complete in this genome]
* Valine/isoleucine biosynthesis, pyruvate => valine / 2-oxobutanoate => isoleucine (M00019)
* Isoleucine biosynthesis, threonine => 2-oxobutanoate => isoleucine (M00570)
